Biosynthesis of unsaturated fatty acids in Chryseobacterium arthrosphaerae
Subsystem of 651561.15 (emmamglass/ProbioticsAndWomensHealth), a genome-scale metabolic model of Chryseobacterium arthrosphaerae. It holds 3 reactions and 22 genes.
The model file names no subsystems; reactions are grouped by the subsystem or pathway that their identifiers have in BiGG, VMH, KEGG or MetaCyc, so a group may be only a fragment of its pathway.
Identifiers like azt:TSH58p_29150 are KEGG genes, often of other species, which seem to stand in for this genome's matching genes.

- 3-Oxostearoyl-CoA + NADPH + H+ ⇌ 3-Hydroxystearoyl-CoA + NADP in the cytosol. rxn07573 (EC 1.1.1.-), encoded by azt:TSH58p_29150 or tmai:FVE67_06525 or com:CMT41_10655 or pyg:AWM70_19180 or psyh:D0S48_15960 or pll:I858_003695 or carh:EGY05_20115 or pib:BBD41_15300 or rar:RIA_0263 or pdg:BCM40_12255 or bfm:BP422_06270 or nmk:CHR53_22240 or carh:EGY05_06420 or nwr:E3U44_07105 or carh:EGY05_21885 or buo:BRPE64_CCDS07990 or carh:EGY05_03100 or cnr:EB819_03830 or htu:Htur_3779 or ffa:FFWV33_19080 or pht:BLM14_03495.
- (6Z,9Z,12Z,15Z,18Z,21Z)-3-Hydroxytetracosahexa-6,9,12,15,18,21- enoyl-CoA ⇌ (2E,6Z,9Z,12Z,15Z,18Z,21Z)-Tetracosahepta-2,6,9,12,15,18,21-enoyl- CoA + H2O in the cytosol. rxn07725 (EC 4.2.1.-), encoded by ngv:CDO52_07320.
- (6Z,9Z,12Z,15Z,18Z)-3-Hydroxytetracosapenta-6,9,12,15,18-enoyl-CoA ⇌ (2E,6Z,9Z,12Z,15Z,18Z)-Tetracosahexa-2,6,9,12,15,18-enoyl-CoA + H2O in the cytosol. rxn07741 (EC 4.2.1.-), encoded by ngv:CDO52_07320.

Genes: azt:TSH58p_29150, tmai:FVE67_06525, com:CMT41_10655, pyg:AWM70_19180, psyh:D0S48_15960, pll:I858_003695, carh:EGY05_20115, pib:BBD41_15300, rar:RIA_0263, pdg:BCM40_12255, bfm:BP422_06270, nmk:CHR53_22240, carh:EGY05_06420, nwr:E3U44_07105, carh:EGY05_21885, buo:BRPE64_CCDS07990, carh:EGY05_03100, cnr:EB819_03830, htu:Htur_3779, ffa:FFWV33_19080, pht:BLM14_03495, ngv:CDO52_07320